Ribosome 50S subunit in Ewingella americana B6-1

Genome GCF_014233485.1 (Gammaproteobacteria); 30 of 33 orthologous groups present.

- RplA, Ribosomal protein L1 (COG0081): GXP68_RS19820 (WP_185688796.1, 234 aa)
- RplB, Ribosomal protein L2 (COG0090): GXP68_RS01450 (WP_034793690.1, 274 aa)
- RplC, Ribosomal protein L3 (COG0087): GXP68_RS01435 (WP_013573687.1, 209 aa)
- RplD, Ribosomal protein L4 (COG0088): GXP68_RS01440 (WP_034793692.1, 201 aa)
- RplE, Ribosomal protein L5 (COG0094): GXP68_RS01495 (WP_034793676.1, 179 aa)
- RplF, Ribosomal protein L6P/L9E (COG0097): GXP68_RS01510 (WP_034793673.1, 177 aa)
- RplI, Ribosomal protein L9 (COG0359): GXP68_RS19405 (WP_034795192.1, 150 aa)
- RplJ, Ribosomal protein L10 (COG0244): GXP68_RS19815 (WP_034795004.1, 165 aa)
- RplK, Ribosomal protein L11 (COG0080): GXP68_RS19825 (WP_034794998.1, 142 aa)
- RplL, Ribosomal protein L7/L12 (COG0222): GXP68_RS19810 (WP_034795006.1, 121 aa)
- RplM, Ribosomal protein L13 (COG0102): GXP68_RS18525 (WP_013577239.1, 142 aa)
- RplN, Ribosomal protein L14 (COG0093): GXP68_RS01485 (WP_008457164.1, 123 aa)
- RplO, Ribosomal protein L15 (COG0200): GXP68_RS01530 (WP_034793669.1, 144 aa)
- RplP, Ribosomal protein L16/L10AE (COG0197): GXP68_RS01470 (WP_009639183.1, 136 aa)
- RplQ, Ribosomal protein L17 (COG0203): GXP68_RS01565 (WP_034793661.1, 129 aa)
- RplR, Ribosomal protein L18 (COG0256): GXP68_RS01515 (WP_034793671.1, 117 aa)
- RplS, Ribosomal protein L19 (COG0335): GXP68_RS16660 (WP_003849035.1, 115 aa)
- RplT, Ribosomal protein L20 (COG0292): GXP68_RS08255 (WP_034791189.1, 118 aa)
- RplU, Ribosomal protein L21 (COG0261): GXP68_RS19285 (WP_034795239.1, 103 aa)
- RplW, Ribosomal protein L23 (COG0089): GXP68_RS01445 (WP_034793691.1, 100 aa)
- RplX, Ribosomal protein L24 (COG0198): GXP68_RS01490 (WP_034793679.1, 104 aa)
- RplY, Ribosomal protein L25 (general stress protein Ctc) (COG1825): GXP68_RS06945 (WP_034791666.1, 96 aa)
- RpmA, Ribosomal protein L27 (COG0211): GXP68_RS19280 (WP_034795241.1, 85 aa)
- RpmB, Ribosomal protein L28 (COG0227): GXP68_RS20875 (WP_004931195.1, 78 aa)
- RpmC, Ribosomal protein L29 (COG0255): GXP68_RS01475 (WP_013573692.1, 63 aa)
- RpmE, Ribosomal protein L31 (COG0254): GXP68_RS04720 (WP_185689418.1, 86 aa), GXP68_RS20635 (WP_034794628.1, 70 aa)
- RpmF, Ribosomal protein L32 (COG0333): GXP68_RS07630 (WP_185689766.1, 55 aa)
- RpmH, Ribosomal protein L34 (COG0230): GXP68_RS21325 (WP_009637487.1, 46 aa)
- RpmI, Ribosomal protein L35 (COG0291): GXP68_RS08250 (WP_013576135.1, 65 aa)
- RpmJ, Ribosomal protein L36 (COG0257): GXP68_RS01540 (WP_012768118.1, 38 aa), GXP68_RS04715 (WP_072009903.1, 46 aa)
Not found in this genome: RplV (COG0091), RpmD (COG1841), RpmG (COG0267)
